Glycine biosynthesis in Deinococcus arboris

Class: Amino-acid biosynthesis. Proteins placed by automatic annotation (unreviewed entries).

Sub-pathway: glycine from L-serine
Step 1 of 1: glycine hydroxymethyltransferase (EC 2.1.2.1). Genes: glyA (GO986_03900, A0A7C9MPT6)
  (6R)-5,10-methylene-5,6,7,8-tetrahydrofolate + glycine + H2O = (6S)-5,6,7,8-tetrahydrofolate + L-serine [RHEA:15481]
